MapMan bin: Protein biosynthesis > organelle machinery > translation elongation > elongation factor (EF-Ts)
Species: Citrus clementina
Database: MapMan bin assignment (PLAZA 5.0)
Identifier: 17.7.4.2
Parent bin: Protein biosynthesis > organelle machinery > translation elongation

Genes assigned to this bin (3):
- Ciclev10007553m.g
- Ciclev10010581m.g
- LOC18046278 (elongation factor Ts, mitochondrial)
